Phospholipid metabolism in Carnobacterium divergens DSM 20623

Class: Lipid metabolism. Proteins placed by automatic annotation (unreviewed entries).

Member: acyl phosphate:glycerol-3-phosphate acyltransferase (EC 2.3.1.275). Genes: plsY (IV74_GL001907, A0A0R2HRX0)
  an acyl phosphate + sn-glycerol 3-phosphate = a 1-acyl-sn-glycero-3-phosphate + phosphate [RHEA:34075]
Member: phosphate acyltransferase (EC 2.3.1.274). Genes: plsX (IV74_GL002015, A0A0R2HNE6)
  a fatty acyl-[ACP] + phosphate = an acyl phosphate + holo-[ACP] [RHEA:42292]
